Organism: Dongibacter bovis. Proteins placed by automatic annotation (unreviewed entries).

Sub-pathway: AMP from IMP
Step 1 of 2: adenylosuccinate synthase (EC 6.3.4.4). Genes: purA (HF878_09045, A0A848B818)
  IMP + L-aspartate + GTP = N(6)-(1,2-dicarboxyethyl)-AMP + GDP + phosphate + 2 H(+) [RHEA:15753]
Step 2 of 2: adenylosuccinate lyase (EC 4.3.2.2). Genes: HF878_09040 (A0A848BCI4)
  (2S)-2-[5-amino-1-(5-phospho-beta-D-ribosyl)imidazole-4-carboxamido]succinate = 5-amino-1-(5-phospho-beta-D-ribosyl)imidazole-4-carboxamide + fumarate [RHEA:23920]
  N(6)-(1,2-dicarboxyethyl)-AMP = fumarate + AMP [RHEA:16853]

Pathway: AMP biosynthesis via de novo pathway (purine metabolism) in Dongibacter bovis.
